MapMan bin: Solute transport > carrier-mediated transport > maltose transporter (MEX)
Species: Hordeum vulgare
Database: MapMan bin assignment (PLAZA 5.0)
Identifier: 24.2.14
Parent bin: Solute transport > carrier-mediated transport

Genes assigned to this bin (1):
- Horvu_MOREX_2H01G622100
